Menaquinone biosynthesis in Pseudohongiella acticola

Class: Quinol/quinone metabolism. Proteins placed by automatic annotation (unreviewed entries).

Sub-pathway: menaquinol from 1,4-dihydroxy-2-naphthoate
Step 2 of 2: demethylmenaquinone methyltransferase (EC 2.1.1.163); 2-methoxy-6-polyprenyl-1,4-benzoquinol methylase (EC 2.1.1.201). Genes: ubiE (PHACT_11195, A0A1E8CMY2)
  a 2-demethylmenaquinol + S-adenosyl-L-methionine = a menaquinol + S-adenosyl-L-homocysteine + H(+) [RHEA:42640]
  a 2-methoxy-6-(all-trans-polyprenyl)benzene-1,4-diol + S-adenosyl-L-methionine = a 5-methoxy-2-methyl-3-(all-trans-polyprenyl)benzene-1,4-diol + S-adenosyl-L-homocysteine + H(+) [RHEA:28286]
